Peptidoglycan biosynthesis in Halarcobacter ebronensis

Class: Cell wall biogenesis. Proteins placed by automatic annotation (unreviewed entries).

Member: D-alanine--D-alanine ligase (EC 6.3.2.4). Genes: ddl (CRV07_14440, A0A4Q1AQM2)
  2 D-alanine + ATP = D-alanyl-D-alanine + ADP + phosphate + H(+) [RHEA:11224]
Member: UDP-N-acetylmuramate dehydrogenase (EC 1.3.1.98). Genes: murB (CRV07_07440, A0A4Q1AQU1)
  UDP-N-acetyl-alpha-D-muramate + NADP(+) = UDP-N-acetyl-3-O-(1-carboxyvinyl)-alpha-D-glucosamine + NADPH + H(+) [RHEA:12248]
Member: glutamate racemase (EC 5.1.1.3). Genes: murI (CRV07_13730, A0A4Q1AFS7)
  L-glutamate = D-glutamate [RHEA:12813]
Member: UDP-N-acetylglucosamine 1-carboxyvinyltransferase (EC 2.5.1.7). Genes: murA (CRV07_14270, A0A4Q1AJV4)
  phosphoenolpyruvate + UDP-N-acetyl-alpha-D-glucosamine = UDP-N-acetyl-3-O-(1-carboxyvinyl)-alpha-D-glucosamine + phosphate [RHEA:18681]
Member: UDP-N-acetylmuramate--L-alanine ligase (EC 6.3.2.8). Genes: CRV07_09285 (A0A4Q1AR00)
  UDP-N-acetyl-alpha-D-muramate + L-alanine + ATP = UDP-N-acetyl-alpha-D-muramoyl-L-alanine + ADP + phosphate + H(+) [RHEA:23372]
Member: UDP-N-acetylmuramoyl-L-alanyl-D-glutamate--2,6-diaminopimelate ligase (EC 6.3.2.13). Genes: murE (CRV07_12525, A0A4Q1ATX0)
  UDP-N-acetyl-alpha-D-muramoyl-L-alanyl-D-glutamate + meso-2,6-diaminopimelate + ATP = UDP-N-acetyl-alpha-D-muramoyl-L-alanyl-gamma-D-glutamyl-meso-2,6-diaminopimelate + ADP + phosphate + H(+) [RHEA:23676]
Member: peptidoglycan glycosyltransferase (EC 2.4.99.28). Genes: CRV07_13000 (A0A4Q1AQH3)
  [GlcNAc-(1->4)-Mur2Ac(oyl-L-Ala-gamma-D-Glu-L-Lys-D-Ala-D-Ala)](n)-di-trans,octa-cis-undecaprenyl diphosphate + beta-D-GlcNAc-(1->4)-Mur2Ac(oyl-L-Ala-gamma-D-Glu-L-Lys-D-Ala-D-Ala)-di-trans,octa-cis-undecaprenyl diphosphate = [GlcNAc-(1->4)-Mur2Ac(oyl-L-Ala-gamma-D-Glu-L-Lys-D-Ala-D-Ala)](n+1)-di-trans,octa-cis-undecaprenyl diphosphate + di-trans,octa-cis-undecaprenyl diphosphate + H(+) [RHEA:23708]
Member: phospho-N-acetylmuramoyl-pentapeptide-transferase (EC 2.7.8.13). Genes: mraY (CRV07_13015, A0A4Q1AJ10)
  UDP-N-acetyl-alpha-D-muramoyl-L-alanyl-gamma-D-glutamyl-meso-2,6-diaminopimeloyl-D-alanyl-D-alanine + di-trans,octa-cis-undecaprenyl phosphate = di-trans,octa-cis-undecaprenyl diphospho-N-acetyl-alpha-D-muramoyl-L-alanyl-D-glutamyl-meso-2,6-diaminopimeloyl-D-alanyl-D-alanine + UMP [RHEA:28386]
Member: undecaprenyldiphospho-muramoylpentapeptide beta-N-acetylglucosaminyltransferase (EC 2.4.1.227). Genes: murG (CRV07_12960, A0A4Q1AT55)
  di-trans,octa-cis-undecaprenyl diphospho-N-acetyl-alpha-D-muramoyl-L-alanyl-D-glutamyl-meso-2,6-diaminopimeloyl-D-alanyl-D-alanine + UDP-N-acetyl-alpha-D-glucosamine = di-trans,octa-cis-undecaprenyl diphospho-[N-acetyl-alpha-D-glucosaminyl-(1->4)]-N-acetyl-alpha-D-muramoyl-L-alanyl-D-glutamyl-meso-2,6-diaminopimeloyl-D-alanyl-D-alanine + UDP + H(+) [RHEA:31227]
Other members. Genes: CRV07_13020 (A0A4Q1AM73), mviN (CRV07_03445, A0A4Q1AQY4), CRV07_05280 (A0A4Q1AWW5), CRV07_04115 (A0A4V1M0S0)
